Organism: Aquisediminimonas profunda DS48-3, genome GCF_019443285.1 (Alphaproteobacteria); 10 of 21 orthologous groups of one pathway present.

- TufA, Translation elongation factor EF-Tu, a GTPase (COG0050): K0O24_RS05010 (WP_219894728.1, 396 aa)
- Pth, Peptidyl-tRNA hydrolase (COG0193; EC 3.1.1.29): K0O24_RS00355 (WP_219893878.1, 191 aa)
- PrfA, Protein chain release factor RF1 (COG0216): K0O24_RS05930 (WP_219894954.1, 357 aa)
- Efp, Translation elongation factor P (EF-P)/translation initiation factor 5A (eIF-5A) (COG0231): K0O24_RS09270 (WP_219892465.1, 187 aa)
- Tsf, Translation elongation factor EF-Ts (COG0264): K0O24_RS10720 (WP_219892750.1, 307 aa)
- InfC, Translation initiation factor IF-3 (COG0290): K0O24_RS03045 (WP_219894369.1, 167 aa)
- InfA, Translation initiation factor IF-1 (COG0361): K0O24_RS01485 (WP_219894076.1, 72 aa), K0O24_RS09835 (WP_219892567.1, 86 aa)
- FusA, Translation elongation factor EF-G, a GTPase (COG0480): K0O24_RS05005 (WP_219894727.1, 691 aa), K0O24_RS10670 (WP_219892740.1, 676 aa)
- InfB, Translation initiation factor IF-2, a GTPase (COG0532): K0O24_RS07480 (WP_219895215.1, 836 aa)
- PrfB, Protein chain release factor PrfB (COG1186): K0O24_RS00525 (WP_219893910.1, 375 aa), K0O24_RS10230 (WP_219892658.1, 136 aa)
Not found in this genome: SUI1 (COG0023), SUI2 (COG1093), GCD2 (COG1184), eRF1 (COG1503), GCD7 (COG1601), TIF6 (COG1976), EFB1 (COG2092), SelB (COG3276), PrfC (COG4108), TEF1 (COG5256), GCD11 (COG5257)

Pathway or system: Translation factors.
